Organism: Glycine soja

Inferred computationally, by protein orthology, from the curated rice pathway; names of forms and residue numbers follow that pathway's proteins.

Steps, following the curated links (steps without a link are placed after those that make their inputs):

(1) genistein+dimethylallyl-PP->lupiwighteone+diphosphate
Inputs: genistein + DMAPP
Outputs: lupiwighteone + PPi
Takes place in: cytosol
Where:
  DMAPP = prenyl diphosphate
Followed by: step 2, step 3

(2) genistein+dimethylallyl-PP->isowighteone+diphosphate
Inputs: genistein + DMAPP
Outputs: isowighteone + PPi
Takes place in: cytosol
Followed by: step 3

(3) genistein+dimethylallyl-PP->wighteone+diphosphate
Inputs: genistein + DMAPP
Outputs: wighteone + PPi
Takes place in: cytosol

(4) 2'-hydroxygenistein+dimethylallyl-PP->luteone+diphosphate
Inputs: 2'-hydroxygenistein + DMAPP
Outputs: luteone + PPi
Takes place in: cytosol

(5) 2'-hydroxygenistein+dimethylallyl-PP->phaseoluteone+diphosphate
Inputs: 2'-hydroxygenistein + DMAPP
Outputs: phaseoluteone + PPi
Takes place in: cytosol

These steps make up the pathway: Wighteone and luteone biosynthesis
Plant Reactome R-GSO-1119472; GO: flavonoid phytoalexin biosynthetic process (GO:0009716)

Parent pathway: Secondary metabolism